Sphingolipid metabolism - Hydrogenovibrio thermophilus
KEGG pathway htr00600
Organism: Hydrogenovibrio thermophilus (Prokaryotes > Bacteria > other Gammaproteobacteria > Hydrogenovibrio)
Projected from a reference pathway through KEGG orthologs, so not all of it need apply to this organism.
Class: Metabolism > Lipid metabolism

Reactions:
* Sulfatide => Galactosylceramide. Sulfatide + H2O <=> Galactosylceramide + Sulfate (R04856, EC 3.1.6.1). Catalysed by arylsulfatase: EPV75_00580.
* GM4 => Galactosylceramide. Galactosylceramide + N-Acetylneuraminate <=> GM4 + H2O (R04018, EC 3.2.1.18). Catalysed by sialidase-1: EPV75_07245.
* GM3 => Lactosylceramide. Lactosylceramide + N-Acetylneuraminate <=> GM3 + H2O (R03491, EC 3.2.1.18). Catalysed by sialidase-1: EPV75_07245.
